MapMan bin: Cell cycle organisation > mitosis and meiosis > meiotic recombination > meiotic crossover > class I interference-sensitive crossover pathway > SHOC1-PTD heterodimer > endonuclease component SHOC1/ZIP2
Species: Schrenkiella parvula
Database: MapMan bin assignment (PLAZA 5.0)
Identifier: 13.3.5.5.1.4.2
Parent bin: Cell cycle organisation > mitosis and meiosis > meiotic recombination > meiotic crossover > class I interference-sensitive crossover pathway > SHOC1-PTD heterodimer

Genes assigned to this bin (1):
- Sp6g14550
